Carbon fixation in photosynthetic organisms - Gemmatimonas phototrophica
KEGG pathway gph00710
Organism: Gemmatimonas phototrophica (Prokaryotes > Bacteria > Gemmatimonadota > Gemmatimonas)
Projected from a reference pathway through KEGG orthologs, so not all of it need apply to this organism.
Only part of this genome's gene assignments is listed here.
Class: Metabolism > Energy metabolism

## CAM (Crassulacean acid metabolism), dark (module M00168, complete in this genome)
1) Phosphoenolpyruvate + CO2 => Oxaloacetate. Orthophosphate + Oxaloacetate <=> H2O + Phosphoenolpyruvate + CO2 (R00345, EC 4.1.1.31). Catalysed by phosphoenolpyruvate carboxylase: GEMMAAP_18240.
2) Oxaloacetate => (S)-Malate. (S)-Malate + NAD+ <=> Oxaloacetate + NADH + H+ (R00342, EC 1.1.1.37). Catalysed by malate dehydrogenase: GEMMAAP_09045.

## Reductive pentose phosphate cycle (Calvin cycle) (module M00165, partly present)
1) CO2 + D-Ribulose 1,5-bisphosphate => 3-Phospho-D-glycerate. Reaction R00024.
2) 3-Phospho-D-glycerate => 3-Phospho-D-glyceroyl phosphate. ATP + 3-Phospho-D-glycerate <=> ADP + 3-Phospho-D-glyceroyl phosphate (R01512, EC 2.7.2.3). Catalysed by phosphoglycerate kinase: pgk (GEMMAAP_09085).
3) 3-Phospho-D-glyceroyl phosphate => D-Glyceraldehyde 3-phosphate. D-Glyceraldehyde 3-phosphate + Orthophosphate + NAD+ <=> 3-Phospho-D-glyceroyl phosphate + NADH + H+ (R01061, EC 1.2.1.12). Catalysed by glyceraldehyde 3-phosphate dehydrogenase (phosphorylating): GEMMAAP_09090.
4) D-Glyceraldehyde 3-phosphate <=> Glycerone phosphate (R01015, EC 5.3.1.1). Catalysed by triosephosphate isomerase (TIM): GEMMAAP_09080.
5) D-Glyceraldehyde 3-phosphate + Glycerone phosphate => D-Fructose 1,6-bisphosphate. D-Fructose 1,6-bisphosphate <=> Glycerone phosphate + D-Glyceraldehyde 3-phosphate (R01068, EC 4.1.2.13). Catalysed by fructose-bisphosphate aldolase, class II: GEMMAAP_06215.
6) D-Fructose 1,6-bisphosphate => D-Fructose 6-phosphate. D-Fructose 1,6-bisphosphate + H2O <=> D-Fructose 6-phosphate + Orthophosphate (R00762, EC 3.1.3.11). Catalysed by fructose-1,6-bisphosphatase I / sedoheptulose-1,7-bisphosphatase: GEMMAAP_16400; fructose-1,6-bisphosphatase I: GEMMAAP_07875.
7) D-Fructose 6-phosphate + D-Glyceraldehyde 3-phosphate => D-Erythrose 4-phosphate + D-Xylulose 5-phosphate. Reaction R01067.
8) D-Erythrose 4-phosphate + Glycerone phosphate => Sedoheptulose 1,7-bisphosphate. Sedoheptulose 1,7-bisphosphate <=> Glycerone phosphate + D-Erythrose 4-phosphate (R01829, EC 4.1.2.13). Catalysed by fructose-bisphosphate aldolase, class II: GEMMAAP_06215.
9) From the product of step 7: D-Erythrose 4-phosphate + D-Fructose 6-phosphate => Sedoheptulose 7-phosphate + D-Glyceraldehyde 3-phosphate. Reaction R08575.
10) From the product of step 8: Sedoheptulose 1,7-bisphosphate => Sedoheptulose 7-phosphate. Sedoheptulose 1,7-bisphosphate + H2O <=> Sedoheptulose 7-phosphate + Orthophosphate (R01845, EC 3.1.3.11, 3.1.3.37). Catalysed by fructose-1,6-bisphosphatase I / sedoheptulose-1,7-bisphosphatase: GEMMAAP_16400.
11) Sedoheptulose 7-phosphate + D-Glyceraldehyde 3-phosphate => D-Ribose 5-phosphate + D-Xylulose 5-phosphate. Reaction R01641.
12) D-Ribose 5-phosphate <=> D-Ribulose 5-phosphate (R01056, EC 5.3.1.6). Catalysed by ribose 5-phosphate isomerase B: GEMMAAP_07315.
13) From the product of step 11: D-Xylulose 5-phosphate => D-Ribulose 5-phosphate. Reaction R01529.
14) D-Ribulose 5-phosphate => D-Ribulose 1,5-bisphosphate. Reaction R01523.

## Further reactions
  Oxaloacetate => Phosphoenolpyruvate. ATP + Oxaloacetate <=> ADP + Phosphoenolpyruvate + CO2 (R00341, EC 4.1.1.49). Catalysed by phosphoenolpyruvate carboxykinase (ATP): GEMMAAP_11310.
  (S)-Malate <=> Pyruvate + CO2. (S)-Malate + NADP+ <=> Pyruvate + CO2 + NADPH + H+ (R00216, EC 1.1.1.40). Catalysed by malate dehydrogenase (oxaloacetate-decarboxylating)(NADP+): GEMMAAP_12060.

## Modules complete in this genome
  CAM (Crassulacean acid metabolism), dark (M00168)
  CAM (Crassulacean acid metabolism), light (M00169)
